EMBL GEMs Gelidibacter algens ACAM 536: Xylan Metabolism
Organism: Gelidibacter algens ACAM 536
4 reactions and 3 genes.
The model file names no subsystems; reactions are grouped by the subsystem or pathway that their identifiers have in BiGG, VMH, KEGG or MetaCyc, so a group may be only a fragment of its pathway.

reaction | equation | compartment | EC | gene rule | PMID
Xylanase (endo-acting) (extracellular) | H2O + Xylan (12 backbone units, 3 glcur side chain) → Xylan (4 backbone units, 1 glcur side chain) + Xylan (8 backbone units, 2 glcur side chain) | extracellular space | - | WP_066429948.1 or WP_066433603.1 | -
Xylanase (endo-acting) (extracellular) | H2O + Xylan (8 backbone units, 2 glcur side chain) → 2 Xylan (4 backbone units, 1 glcur side chain) | extracellular space | - | WP_066429948.1 or WP_066433603.1 | -
Exo-xylosidase | 2 H2O + Xylotriose ⇌ 3 D-Xylose | cytosol | - | WP_066429977.1 | -
Exo-xylosidase | H2O + Xylobiose ⇌ 2 D-Xylose | cytosol | - | WP_066429977.1 | -